Target: OR5B3
Organism: Homo sapiens
Evidence: text mining, prediction, high-throughput screens or automatic expansion of pathway diagrams; not curated as such by hand
Identifier: Q8NH48
Protein name: Olfactory receptor 5B3

Text-mined or predicted regulation:
1. Transcription factors without a cited paper, each regulates transcription of OR5B3: GATA2 [PAZAR, DoRothEA confidence D]

Intercellular roles and location: cell surface, plasma membrane, receptor, transmembrane